Activation of TRKA receptors

Organism: Mus musculus
Source: Reactome R-MMU-187015; GO: cell surface receptor protein tyrosine kinase signaling pathway (GO:0007169)

Inferred computationally, by protein orthology, from the curated human pathway; names of forms and residue numbers follow that pathway's proteins.

References, PMID: 16939974

Part of: Signaling by NTRK1 (TRKA)
Sub-pathways:
- TRKA activation by NGF

Genes (sub-pathways included) (2): Ngf, Ntrk1